Sphingolipid metabolism in Arachis hypogaea

Class: Lipid metabolism. Proteins placed by automatic annotation (unreviewed entries).

Other members. Genes: Ahy_A06g029537 (A0A444YSB3), Ahy_B06g084587 (A0A444YSC1), Ahy_B05g074733 (A0A444YZN0), Ahy_A05g023280 (A0A445D2Z3), Ahy_A03g014498 (A0A445DY48)
